# salicylic acid pharmacodynamics pathway

Organism: Chinchilla lanigera
Source: Rat Genome Database Pathway Ontology annotations
Evidence codes: ISO sequence orthology

The pathway of salicylic acid-target interaction and of the biochemical or physiological responses to drug. Salicylic acid is used in the treatment of pain and inflammation and to reduce fever. Salts and esters of salicylic acid are known as salicylates. Genetic variations can cause differences in the response of the organism to the drug.

Genes annotated directly: ISO from SMPDB (20):
- Ptges (prostaglandin E synthase)
- Ptgds (prostaglandin D2 synthase)
- Cbr1 (carbonyl reductase 1)
- Tbxas1 (thromboxane A synthase 1)
- Alox12b (arachidonate 12-lipoxygenase, 12R type)
- Ptgs1 (prostaglandin-endoperoxide synthase 1)
- Ptgs2 (prostaglandin-endoperoxide synthase 2)
- Ephx2 (epoxide hydrolase 2)
- Ltc4s (leukotriene C4 synthase)
- Alox5 (arachidonate 5-lipoxygenase)
- LOC102026028 (cytochrome P450 2E1)
- Gpx1 (glutathione peroxidase 1)
- Pla2g4b (phospholipase A2 group IVB)
- LOC102028874 (cytochrome P450 2U1)
- Ptgis (prostaglandin I2 synthase)
- Ggt1 (gamma-glutamyltransferase 1)
- Alox15 (arachidonate 15-lipoxygenase)
- Alox15b (arachidonate 15-lipoxygenase type B)
- Lta4h (leukotriene A4 hydrolase)
- Prxl2b (peroxiredoxin like 2B)

Identifier: PW:0002458
Parent terms: is a salicylic acid drug pathway
